Regulon: Tp4g03980 targets
Species: Thellungiella parvula
Database: PlantRegMap
Method: promoter scan with the factor's binding motif, no further support

Genes with the motif in their promoter (134):
Tp1g20480, Tp4g02900, Tp5g01120, Tp4g11660, Tp3g13920, Tp1g15750, Tp1g00680, Tp6g39810, Tp1g18190, Tp2g29210, Tp6g04320, Tp2g28530, Tp1g27680, Tp6g39800, Tp2g22600, Tp2g18790, Tp7g34740, Tp7g23310, Tp7g35700, Tp1g01610, Tp6g30260, Tp2g25340, Tp3g11550, Tp2g15470, Tp6g22640,
Tp1g36120, Tp6g39070, Tp2g06170, Tp1g09100, Tp1g23720, Tp7g27220, Tp6g32600, Tp1g39200, Tp5g15590, Tp7g02130, Tp3g07550, Tp1g19420, Tp5g29300, Tp1g25930, Tp1g12940, Tp5g35510, Tp6g18920, Tp1g22760, Tp2g29830, Tp2g20900, Tp2g21810, Tp7g12110, Tp2g17320, Tp2g26470, Tp4g17890,
Tp6g00560, Tp1g06360, Tp5g17620, Tp5g00210, Tp7g35580, Tp7g26420, Tp4g23090, Tp1g26220, Tp5g28850, Tp6g26670, Tp5g26720, Tp2g27650, Tp7g23190, Tp3g02150, Tp1g22570, Tp1g07340, Tp7g03970, Tp5g04130, Tp5g20920, Tp2g01380, Tp1g29070, Tp1g09620, Tp7g29870, Tp2g27660, Tp4g23100,
Tp7g02120, Tp3g15640, Tp2g12600, Tp3g13400, Tp2g26640, Tp6g03190, Tp3g18560, Tp3g19430, Tp7g23740, Tp1g01920, Tp1g17270, Tp1g34690, Tp6g25120, Tp1g19280, Tp6g33680, Tp1g00380, Tp5g22590, Tp1g35890, Tp6g37380, Tp6g25230, Tp7g33500, Tp7g10460, Tp6g26320, Tp3g15610, Tp1g04070,
Tp6g32080, Tp5g19610, Tp3g16680, Tp7g00320, Tp1g18270, Tp2g03650, Tp1g12600, Tp5g10800, Tp5g34240, Tp3g15650, Tp4g11900, Tp1g02680, Tp3g16690, Tp3g28470, Tp1g04060, Tp5g01920, Tp3g05380, Tp1g12900, Tp1g04700, Tp3g12400, Tp1g15510, Tp7g22240, Tp4g27790, Tp4g26570, Tp2g00840,
Tp4g20330, Tp3g30460, Tp2g30160, Tp5g32510, Tp2g26630, Tp2g06520, Tp4g25340, Tp4g20320, Tp6g26660
